One subsystem of EMBL GEMs Paludisphaera borealis PX4, a genome-scale metabolic model of Paludisphaera borealis PX4: 73 reactions and 45 genes.
The model file names no subsystems; reactions are grouped by the subsystem or pathway that their identifiers have in BiGG, VMH, KEGG or MetaCyc, so a group may be only a fragment of its pathway.

1. Adenylate kinase, EC 2.7.4.3
   AMP + ATP <=> 2 ADP  (cytosol)
   Genes: WP_076348874.1

2. Adentylate kinase (GTP), EC 2.7.4.4
   AMP + GTP <=> ADP + GDP  (cytosol)
   Genes: WP_076348874.1

3. Adentylate kinase (ITP)
   AMP + ITP <=> ADP + IDP  (cytosol)
   Genes: WP_076348874.1

4. Ap4A synthetase, EC 2.7.7
   2 ATP + H+ => P1,P4-Bis(5'-adenosyl) tetraphosphate + Diphosphate  (cytosol)
   Genes: WP_076343876.1

5. Ap4A hydrolase, EC 3.6.1.41
   P1,P4-Bis(5'-adenosyl) tetraphosphate + H2O => 2 ADP + 2 H+  (cytosol)

6. Cytosine deaminase, EC 3.5.4.1
   Cytosine + H+ + H2O => Ammonium + Uracil  (cytosol)
   Genes: WP_099092129.1

7. Deoxyuridine phosphorylase, EC 2.4.2.4
   Deoxyuridine + Phosphate <=> 2-Deoxy-D-ribose 1-phosphate + Uracil  (cytosol)
   Genes: WP_076349322.1 or WP_076349324.1

8. Purine-nucleoside phosphorylase (Deoxyadenosine), EC 2.4.2.1
   Deoxyadenosine + Phosphate <=> 2-Deoxy-D-ribose 1-phosphate + Adenine  (cytosol)
   Genes: WP_076346429.1 or WP_076349324.1

9. Purine-nucleoside phosphorylase (Deoxyguanosine), EC 2.4.2.4
   Deoxyguanosine + Phosphate <=> 2-Deoxy-D-ribose 1-phosphate + Guanine  (cytosol)
   Genes: WP_076346429.1 or WP_076349324.1

10. Purine-nucleoside phosphorylase (Deoxyinosine), EC 2.4.2.4
   Deoxyinosine + Phosphate <=> 2-Deoxy-D-ribose 1-phosphate + Hypoxanthine  (cytosol)
   Genes: WP_076346429.1 or WP_076349324.1

11. Thymidine phosphorylase, EC 2.4.2.4
   Phosphate + Thymidine <=> 2-Deoxy-D-ribose 1-phosphate + Thymine  (cytosol)
   Genes: WP_076349322.1

12. Hypoxanthine dehydrogenase, EC 1.17.1.4
   H2O + Hypoxanthine + Nicotinamide adenine dinucleotide => H+ + Nicotinamide adenine dinucleotide - reduced + Xanthine  (cytosol)
   Genes: WP_076343848.1 or WP_076347507.1 or WP_076348495.1 or (WP_076343566.1 and WP_076347507.1 and WP_076348495.1)

13. Purine-nucleoside phosphorylase (Xanthosine), EC 2.4.2.1
   Phosphate + Xanthosine <=> Alpha-D-Ribose 1-phosphate + Xanthine  (cytosol)
   Genes: WP_076346429.1 or WP_076349324.1

14. Purine-nucleoside phosphorylase (Adenosine), EC 2.4.2.1
   Adenosine + Phosphate <=> Adenine + Alpha-D-Ribose 1-phosphate  (cytosol)
   Genes: WP_076346429.1 or WP_076349324.1 or WP_083714012.1

15. Adenine deaminase, EC 3.5.4.2
   Adenine + H+ + H2O => Hypoxanthine + Ammonium  (cytosol)
   Genes: WP_083713043.1

16. Hypoxanthine phosphoribosyltransferase (Hypoxanthine), EC 2.4.2.8
   Hypoxanthine + 5-Phospho-alpha-D-ribose 1-diphosphate => IMP + Diphosphate  (cytosol)
   Genes: WP_076350919.1

17. Purine-nucleoside phosphorylase (Inosine), EC 2.4.2.15
   Inosine + Phosphate <=> Hypoxanthine + Alpha-D-Ribose 1-phosphate  (cytosol)
   Genes: WP_076346429.1 or WP_076349324.1

18. Purine-nucleoside phosphorylase (Guanosine), EC 2.4.2.15
   Guanosine + Phosphate <=> Guanine + Alpha-D-Ribose 1-phosphate  (cytosol)
   Genes: WP_076346429.1 or WP_076349324.1

19. Guanine deaminase, EC 3.5.4.3
   Guanine + H+ + H2O => Ammonium + Xanthine  (cytosol)
   Genes: WP_076343243.1 or WP_076350836.1

20. Xanthine dehydrogenase, EC 1.17.1.4
   H2O + Nicotinamide adenine dinucleotide + Xanthine => H+ + Nicotinamide adenine dinucleotide - reduced + Urate  (cytosol)
   Genes: WP_076343848.1 or WP_076347507.1 or WP_076348495.1 or (WP_076343566.1 and WP_076347507.1 and WP_076348495.1)

21. Xanthine phosphoribosyltransferase, EC 2.4.2.8
   5-Phospho-alpha-D-ribose 1-diphosphate + Xanthine => Diphosphate + Xanthosine 5'-phosphate  (cytosol)
   Genes: WP_076350919.1

22. Guanine phosphoribosyltransferase, EC 2.4.2.8
   Guanine + 5-Phospho-alpha-D-ribose 1-diphosphate => GMP + Diphosphate  (cytosol)
   Genes: WP_076348471.1 or WP_076350919.1

23. Guanylate kinase (GMP:ATP), EC 2.7.4.8
   ATP + GMP <=> ADP + GDP  (cytosol)
   Genes: WP_076348874.1 or WP_076348886.1

24. Pyrimidine-nucleoside phosphorylase (uracil), EC 2.4.2.3
   Phosphate + Uridine <=> Alpha-D-Ribose 1-phosphate + Uracil  (cytosol)
   Genes: WP_076349322.1

25. Uracil phosphoribosyltransferase, EC 2.4.2.9
   5-Phospho-alpha-D-ribose 1-diphosphate + Uracil => Diphosphate + UMP  (cytosol)
   Genes: WP_076349320.1 or WP_076351326.1

26. 5'-nucleotidase (UMP), EC 3.1.3.5
   H2O + UMP => Phosphate + Uridine  (cytosol)
   Genes: WP_083713987.1

27. UMP kinase, EC 2.7.4.4
   ATP + UMP <=> ADP + UDP  (cytosol)
   Genes: WP_076349171.1 or WP_076350754.1

28. Adenine phosphoribosyltransferase, EC 2.4.2.8
   Adenine + 5-Phospho-alpha-D-ribose 1-diphosphate => AMP + Diphosphate  (cytosol)
   Genes: WP_076348471.1 or WP_076350919.1

29. Cytidylate kinase (CMP), EC 2.7.4.25
   ATP + CMP <=> ADP + CDP  (cytosol)
   Genes: WP_076349171.1 or WP_076350754.1

30. Nucleoside-diphosphate kinase (ATP:CDP), EC 2.7.4.6
   ATP + CDP <=> ADP + CTP  (cytosol)
   Genes: WP_076343251.1

31. Nucleoside-triphosphatase (CTP), EC 3.6.1.5
   CTP + H2O => CDP + H+ + Phosphate  (cytosol)
   Genes: WP_076350782.1

32. Pyruvate kinase(4), EC 2.7.1.40
   CDP + H+ + Phosphoenolpyruvate => CTP + Pyruvate  (cytosol)
   Genes: WP_076351105.1

33. Ribonucleoside triphosphate reductase  CTP, EC 1.17.4.2
   CTP + Reduced thioredoxin => DCTP + H2O + Oxidized thioredoxin  (cytosol)
   Genes: WP_076343042.1

34. DCTP deaminase, EC 3.5.4.13
   DCTP + H+ + H2O => DUTP + Ammonium  (cytosol)
   Genes: WP_076343653.1

35. Nucleoside-diphosphate kinase (ATP:dUDP), EC 2.7.4.6
   ATP + DUDP <=> ADP + DUTP  (cytosol)
   Genes: WP_076343251.1

36. Nucleoside-diphosphate kinase (ATP:dCDP), EC 2.7.4.6
   ATP + DCDP <=> ADP + DCTP  (cytosol)
   Genes: WP_076343251.1

37. Ribonucleoside-diphosphate reductase (CDP), EC 1.17.4.1
   CDP + Reduced thioredoxin => DCDP + H2O + Oxidized thioredoxin  (cytosol)
   Genes: WP_076348254.1 or WP_083713026.1

38. Cytidylate kinase (dCMP), EC 2.7.4.25
   ATP + DCMP <=> ADP + DCDP  (cytosol)
   Genes: WP_076349171.1 or WP_076350754.1

39. Deoxyadenylate kinase, EC 2.7.4.3
   ATP + DAMP <=> ADP + DADP  (cytosol)
   Genes: WP_076348874.1

40. Nucleoside-diphosphate kinase (ATP:dADP), EC 2.7.4.6
   ATP + DADP <=> ADP + DATP  (cytosol)
   Genes: WP_076343251.1

41. Deoxycytidine deaminase, EC 3.5.4.5
   Deoxycytidine + H+ + H2O => Deoxyuridine + Ammonium  (cytosol)
   Genes: WP_076344612.1

42. Deoxyuridine kinase (ATP:Deoxyuridine), EC 2.7.1.21
   ATP + Deoxyuridine => ADP + DUMP + H+  (cytosol)

43. 5'-nucleotidase (dUMP), EC 3.1.3.89
   DUMP + H2O => Deoxyuridine + Phosphate  (cytosol)
   Genes: WP_083713987.1

44. Thymidylate synthase, EC 2.1.1.45
   DUMP + 5,10-Methylenetetrahydrofolate => 7,8-Dihydrofolate + DTMP  (cytosol)
   Genes: WP_076343558.1

45. DTMP kinase, EC 2.7.4.9
   ATP + DTMP <=> ADP + DTDP  (cytosol)
   Genes: WP_076350688.1

46. Nucleoside-diphosphate kinase (ATP:dTDP), EC 2.7.4.6
   ATP + DTDP <=> ADP + DTTP  (cytosol)
   Genes: WP_076343251.1

47. 5'-nucleotidase (dTMP), EC 3.1.3.89
   DTMP + H2O => Phosphate + Thymidine  (cytosol)
   Genes: WP_083713987.1

48. Uridylate kinase (dUMP), EC 2.7.4.9
   ATP + DUMP <=> ADP + DUDP  (cytosol)
   Genes: WP_076349171.1 or WP_076350688.1

49. Diguanylate cyclase
   2 GTP => 2 Diphosphate + Cyclic diguanosine monophosphate  (cytosol)
   Genes: WP_076344018.1 or WP_076344535.1 or WP_076346463.1 or WP_076347821.1 or WP_076348069.1 or WP_076349687.1 or WP_083712590.1 or WP_083713196.1

50. GTP amine hydrolysis (spontaneous)
   GTP + H+ + H2O => Ammonium + XTP  (cytosol)
   Genes: none (spontaneous)

51. Nucleoside triphosphate pyrophosphorylase (xtp), EC 3.6.1.66
   H2O + XTP => H+ + Diphosphate + Xanthosine 5'-phosphate  (cytosol)
   Genes: WP_076349209.1

52. Linear diguanylate phosphodiesterase
   H2O + 5-Phosphoguanylyl(3->5)guanosine => 2 GMP + H+  (cytosol)

53. Nucleoside-diphosphate kinase (ATP:GDP), EC 2.7.4.6
   ATP + GDP <=> ADP + GTP  (cytosol)
   Genes: WP_076343251.1

54. Nucleoside-diphosphate kinase (ATP:UDP), EC 2.7.4.6
   ATP + UDP <=> ADP + UTP  (cytosol)
   Genes: WP_076343251.1

55. Ribonucleoside triphosphate reductase  UTP, EC 1.17.4.2
   Reduced thioredoxin + UTP => DUTP + H2O + Oxidized thioredoxin  (cytosol)
   Genes: WP_076343042.1

56. Nicotinate-nucleotide adenylyltransferase, EC 2.7.7.18
   ATP + H+ + Nicotinate D-ribonucleotide <=> Deamino-NAD+ + Diphosphate  (cytosol)

57. 5'-nucleotidase (CMP), EC 3.1.3.91
   CMP + H2O => Cytidine + Phosphate  (cytosol)
   Genes: WP_076347434.1 or WP_083713506.1

58. Cytidine deaminase, EC 3.5.4.5
   Cytidine + H+ + H2O => Ammonium + Uridine  (cytosol)
   Genes: WP_076344612.1

59. 5'-nucleotidase (AMP), EC 3.1.3.5
   AMP + H2O => Adenosine + Phosphate  (cytosol)
   Genes: WP_076347434.1 or WP_083713506.1

60. Adenosine kinase, EC 2.7.1.74
   Adenosine + ATP => ADP + AMP + H+  (cytosol)
   Genes: WP_076348874.1 or WP_076349110.1

61. Nucleoside-triphosphatase (ITP), EC 3.6.1.5
   H2O + ITP => H+ + IDP + Phosphate  (cytosol)
   Genes: WP_076350782.1

62. Nucleoside-triphosphatase (GTP), EC 3.6.5.6
   GTP + H2O => GDP + H+ + Phosphate  (cytosol)
   Genes: WP_076350782.1

63. Nucleoside triphosphate pyrophosphorylase (gtp), EC 3.6.1.8
   GTP + H2O => GMP + H+ + Diphosphate  (cytosol)
   Genes: WP_076343513.1

64. Pyruvate kinase(2), EC 2.7.1.40
   H+ + Phosphoenolpyruvate + UDP => Pyruvate + UTP  (cytosol)
   Genes: WP_076351105.1

65. Pyruvate kinase(3), EC 2.7.1.40
   GDP + H+ + Phosphoenolpyruvate => GTP + Pyruvate  (cytosol)
   Genes: WP_076351105.1

66. Ribonucleoside-diphosphate reductase (ADP), EC 1.17.4.1
   ADP + Reduced thioredoxin => DADP + H2O + Oxidized thioredoxin  (cytosol)
   Genes: WP_076348254.1 or WP_083713026.1

67. Ribonucleoside-diphosphate reductase (GDP), EC 1.17.4.1
   GDP + Reduced thioredoxin => DGDP + H2O + Oxidized thioredoxin  (cytosol)
   Genes: WP_076348254.1 or WP_083713026.1

68. Deoxyguanylate kinase (dGMP:ATP), EC 2.7.4.8
   ATP + DGMP <=> ADP + DGDP  (cytosol)
   Genes: WP_076348874.1 or WP_076348886.1

69. Nucleoside-diphosphate kinase (ATP:dGDP), EC 2.7.4.6
   ATP + DGDP <=> ADP + DGTP  (cytosol)
   Genes: WP_076343251.1

70. Nucleoside triphosphate pyrophosphorylase (dgtp), EC 3.6.1.19
   DGTP + H2O => DGMP + H+ + Diphosphate  (cytosol)
   Genes: WP_076343513.1

71. Ribonucleoside-diphosphate reductase (UDP), EC 1.17.4.1
   Reduced thioredoxin + UDP => DUDP + H2O + Oxidized thioredoxin  (cytosol)
   Genes: WP_076348254.1 or WP_083713026.1

72. Ribonucleoside triphosphate reductase  ATP, EC 1.17.4.2
   ATP + Reduced thioredoxin => DATP + H2O + Oxidized thioredoxin  (cytosol)
   Genes: WP_076343042.1

73. Ribonucleoside triphosphate reductase  GTP, EC 1.17.4.2
   GTP + Reduced thioredoxin => DGTP + H2O + Oxidized thioredoxin  (cytosol)
   Genes: WP_076343042.1

Subsystem: Nucleotide Salvage Pathway